Organism: Ketobacter alkanivorans GI5, genome GCF_002863865.1 (Gammaproteobacteria); 7 of 10 orthologous groups of one pathway present.

- AcoB, Pyruvate/2-oxoglutarate/acetoin dehydrogenase complex, dehydrogenase (E1) component, beta subunit (COG0022; EC 1.2.4.1): Kalk_RS04725 (WP_101896217.1, 321 aa)
  N(6)-[(R)-lipoyl]-L-lysyl-[protein] + pyruvate + H(+) = N(6)-[(R)-S(8)-acetyldihydrolipoyl]-L-lysyl-[protein] + CO2
- AceF, Pyruvate/2-oxoglutarate dehydrogenase complex, dihydrolipoamide acyltransferase (E2) component (COG0508; EC 2.3.1.12): Kalk_RS01945 (WP_101892603.1, 413 aa), Kalk_RS04730 (WP_101893103.1, 370 aa), Kalk_RS17575 (WP_101895492.1, 545 aa)
  N(6)-[(R)-dihydrolipoyl]-L-lysyl-[protein] + acetyl-CoA = N(6)-[(R)-S(8)-acetyldihydrolipoyl]-L-lysyl-[protein] + CoA
- PorA, Pyruvate:ferredoxin oxidoreductase or related 2-oxoacid:ferredoxin oxidoreductase, alpha subunit (COG0674; EC 1.2.7.1): Kalk_RS07045 (WP_101893515.1, 1195 aa), Kalk_RS07105 (WP_158643354.1, 578 aa)
  2 oxidized [2Fe-2S]-[ferredoxin] + pyruvate + CoA = 2 reduced [2Fe-2S]-[ferredoxin] + acetyl-CoA + CO2 + H(+)
- PorB, Pyruvate:ferredoxin oxidoreductase or related 2-oxoacid:ferredoxin oxidoreductase, beta subunit (COG1013; EC 1.2.7.1): Kalk_RS07045 (WP_101893515.1, 1195 aa), Kalk_RS07100 (WP_199768025.1, 268 aa)
  2 oxidized [2Fe-2S]-[ferredoxin] + pyruvate + CoA = 2 reduced [2Fe-2S]-[ferredoxin] + acetyl-CoA + CO2 + H(+)
- PorG, Pyruvate:ferredoxin oxidoreductase or related 2-oxoacid:ferredoxin oxidoreductase, gamma subunit (COG1014; EC 1.2.7.1): Kalk_RS07045 (WP_101893515.1, 1195 aa), Kalk_RS07105 (WP_158643354.1, 578 aa)
  2 oxidized [2Fe-2S]-[ferredoxin] + pyruvate + CoA = 2 reduced [2Fe-2S]-[ferredoxin] + acetyl-CoA + CO2 + H(+)
- AcoA, TPP-dependent pyruvate or acetoin dehydrogenase subunit alpha (COG1071; EC 1.2.4.1): Kalk_RS04720 (WP_101893102.1, 359 aa)
  N(6)-[(R)-lipoyl]-L-lysyl-[protein] + pyruvate + H(+) = N(6)-[(R)-S(8)-acetyldihydrolipoyl]-L-lysyl-[protein] + CO2
- AceE, Pyruvate dehydrogenase complex, dehydrogenase (E1) component (COG2609; EC 1.2.4.1): Kalk_RS17570 (WP_101895491.1, 886 aa)
  N(6)-[(R)-lipoyl]-L-lysyl-[protein] + pyruvate + H(+) = N(6)-[(R)-S(8)-acetyldihydrolipoyl]-L-lysyl-[protein] + CO2
Not found in this genome: PorD (COG1144), PflD (COG1882), PDC1 (COG3961)

Pathway or system: Pyruvate oxidation.
